# Cell division > DNA replication > telomere replication > telomerase ribonucleoprotein complex > associated component POT

Organism: Oryza sativa Japonica Group
Source: MapMan bin assignment (MapMan store resource 541)

Genes assigned to this bin (1):
- LOC_Os04g39280

Identifier: 13.1.5.1.2
Parent bin: Cell division > DNA replication > telomere replication > telomerase ribonucleoprotein complex
